Cardiogenic Shock
Mus musculus, Rat Genome Database disease ontology annotations

Shock resulting from diminution of cardiac output in heart disease.

Identifier: DOID:9006924
Parent terms: is a myocardial infarction; is a Shock
Evidence codes: ISO sequence orthology

Genes annotated directly (8):
- Actb (actin, beta): ISO from ClinVar PMID:25741868
- Ahcy (S-adenosylhomocysteine hydrolase): ISO from ClinVar PMID:19177456
- Creld1 (cysteine-rich with EGF-like domains 1): ISO from ClinVar PMID:25741868
- Epo (erythropoietin): ISO from CTD PMID:19337937
- Gata6 (GATA binding protein 6): ISO from ClinVar PMID:25741868
- Plat (plasminogen activator, tissue): ISO from CTD PMID:1430592
- Sdha (succinate dehydrogenase complex, subunit A, flavoprotein (Fp)): ISO from ClinVar PMID:10976639
- Sod2 (superoxide dismutase 2, mitochondrial): ISO from CTD PMID:21062213
